MapMan bin: Solute transport > carrier-mediated transport > DMT superfamily > solute transporter (TPPT)
Species: Eragrostis curvula
Database: MapMan bin assignment (PLAZA 5.0)
Identifier: 24.2.1.7
Parent bin: Solute transport > carrier-mediated transport > DMT superfamily

Genes assigned to this bin (9):
EJB05_00874, EJB05_34758, EJB05_35765, EJB05_35767, EJB05_39891, EJB05_39911, EJB05_41979, EJB05_42168, EJB05_47956
